Cholesterol metabolism in Edwardsiella tarda FL95 01
Subsystem of AGORA2 Edwardsiella tarda FL95 01, a genome-scale metabolic model of Edwardsiella tarda FL95 01, version 2.01. It holds 4 reactions and 3 genes.

reaction | equation | compartment | EC | gene rule | PMID
DMATT: Dimethylallyltranstransferase | Dimethylallyl diphosphate + Isopentenyl diphosphate -> Geranyl diphosphate + Diphosphate | cytosol | 2.5.1.1 | Edwardsiella_tarda_FL95_01__.RAST.CDS.2426 and unknown gene and Edwardsiella_tarda_FL95_01__.RAST.CDS.2912 and unknown gene | -
GRTT: Geranyltranstransferase | Geranyl diphosphate + Isopentenyl diphosphate -> Farnesyl diphosphate + Diphosphate | cytosol | 2.5.1.10 | unknown gene and Edwardsiella_tarda_FL95_01__.RAST.CDS.2912 and unknown gene and Edwardsiella_tarda_FL95_01__.RAST.CDS.2426 | -
FRTT: Farnesyltranstransferase | Farnesyl diphosphate + Isopentenyl diphosphate -> 2-trans,6-trans,10-trans-geranylgeranyl diphosphate(3-) + Diphosphate | cytosol | 2.5.1.29 | Edwardsiella_tarda_FL95_01__.RAST.CDS.2912 | -
FT: Farnesyltranstransferase (Trans, Trans, Cis-Geranylgeranyl Diphosphate-Generating) | Farnesyl diphosphate + Isopentenyl diphosphate -> Diphosphate + trans,trans,cis-Geranylgeranyl diphosphate | cytosol | 2.5.1.- | Edwardsiella_tarda_FL95_01__.RAST.CDS.2575 | -